Pathway: Polyketide sugar unit biosynthesis - Deinococcus aquaticus
KEGG pathway daqu00523
Organism: Deinococcus aquaticus (Prokaryotes > Bacteria > Deinococcota > Deinococcus)
Genes are placed on KEGG's reference pathway by orthology. The organism may not use every step.
Class: Metabolism > Metabolism of terpenoids and polyketides

dTDP-L-Rha biosynthesis, Glc-1P => dTDP-L-Rha (module M00793, complete in this genome):
Step 1: D-Glucose 1-phosphate => dTDP-glucose. dTTP + D-Glucose 1-phosphate <=> Diphosphate + dTDP-glucose (R02328, EC 2.7.7.24). Catalysed by glucose-1-phosphate thymidylyltransferase: M8445_02050, rfbA (M8445_03355), M8445_03415.
Step 2: dTDP-glucose => dTDP-4-oxo-6-deoxy-D-glucose. dTDP-glucose <=> dTDP-4-oxo-6-deoxy-D-glucose + H2O (R06513, EC 4.2.1.46). Catalysed by dTDP-glucose 4,6-dehydratase: rfbB (M8445_03360).
Step 3: dTDP-4-oxo-6-deoxy-D-glucose <=> dTDP-4-dehydro-beta-L-rhamnose (R06514, EC 5.1.3.13). Catalysed by dTDP-4-dehydrorhamnose 3,5-epimerase: M8445_03350, rfbC (M8445_15075).
Step 4: dTDP-4-dehydro-beta-L-rhamnose => dTDP-L-rhamnose. dTDP-L-rhamnose + NADP+ <=> dTDP-4-dehydro-beta-L-rhamnose + NADPH + H+ (R02777, EC 1.1.1.133). Catalysed by dTDP-4-dehydrorhamnose reductase: M8445_03345.

Compounds on the reference map, across all species:
D-Glucose 1-phosphate; dTDP-4-dehydro-beta-L-rhamnose; dTDP-glucose; dTDP-6-deoxy-beta-L-talose; dTDP-L-rhamnose; dTDP-4-amino-4,6-dideoxy-D-glucose; dTDP-D-glucuronate; dTDP-3,4-dioxo-2,6-dideoxy-D-glucose; dTDP-D-fucose; dTDP-4-dimethylamino-4,6-dideoxy-5-C-methyl-D-allose; dTDP-4-oxo-5-C-methyl-L-rhamnose; dTDP-4-amino-4,6-dideoxy-5-C-methyl-D-allose; dTDP-4-oxo-6-deoxy-D-glucose; dTDP-3-oxo-6-deoxy-D-glucose; dTDP-3-oxo-4,6-dideoxy-D-glucose; dTDP-3-amino-3,4,6-trideoxy-D-glucose; dTDP-D-desosamine; dTDP-6-deoxy-D-allose; dTDP-3-methyl-4-oxo-2,6-dideoxy-L-allose; dTDP-L-mycarose; Maltol; dTDP-L-megosamine; dTDP-L-olivose; dTDP-L-oleandrose; dTDP-4-oxo-2,6-dideoxy-D-glucose; dTDP-3-amino-3,6-dideoxy-D-glucose; dTDP-4-oxo-6-deoxy-D-allose; dTDP-4-oxo-2,6-dideoxy-L-mannose; dTDP-4-oxo-2,6-dideoxy-D-allose; dTDP-D-mycaminose; dTDP-3-amino-2,3,6-trideoxy-4-keto-D-glucose; dTDP-5-dimethyl-L-lyxose; dTDP-3-oxo-2,6-dideoxy-D-glucose; dTDP-2,6-dideoxy-D-kanosamine; dTDP-D-angolosamine; dTDP-4-oxo-2,3,6-trideoxy-D-glucose; dTDP-4-amino-2,3,4,6-tetradeoxy-D-glucose; dTDP-D-forosamine; dTDP-3-methyl-4-oxo-2,6-dideoxy-D-glucose; dTDP-3-amino-3,6-dideoxy-alpha-D-galactopyranose; dTDP-3-dimethylamino-3,6-dideoxy-alpha-D-galactopyranose; dTDP-3-dehydro-6-deoxy-alpha-D-galactopyranose; dTDP-3-acetamido-3,6-dideoxy-alpha-D-galactopyranose; dTDP-alpha-D-fucofuranose; dTDP-3-O-methyl-4-oxo-2,6-dideoxy-L-mannose; dTDP-3-N,N-dimethylamino-2,3,6-trideoxy-4-keto-D-glucose; dTDP-3-N,N-dimethylamino-4-oxo-2,3,6-trideoxy-L-allose; dTDP-4-hydroxyamino-4,6-dideoxy-alpha-D-glucose; dTDP-4-deoxy-4-thio-alpha-D-digitoxose; dTDP-3-O-methyl-beta-L-rhamnose; dTDP-4-oxo-alpha-D-xylose; dTDP-4-oxo-2-deoxy-alpha-D-pentos-2-ene; dTDP-4-oxo-2-deoxy-beta-L-xylose; dTDP-4-amino-2,4-dideoxy-beta-L-xylose; dTDP-4-methylamino-2,4-dideoxy-beta-L-xylose; dTDP-4-ethylamino-3-O-methyl-2,4-dideoxy-L-threo-pentopyranose; dTDP-3-methyl-4-oxo-alpha-D-ribopyranose; dTDP-madurosamine

Modules complete in this genome:
dTDP-L-Rha biosynthesis, Glc-1P => dTDP-L-Rha (M00793)

Related pathways:
Novobiocin biosynthesis; Amino sugar and nucleotide sugar metabolism; Streptomycin biosynthesis
